MapMan bin: Photosynthesis > photophosphorylation > ATP synthase complex > membrane CF0 subcomplex > subunit c
Species: Lotus japonicus
Database: MapMan bin assignment (MapMan store resource 543)
Identifier: 1.1.9.1.4
Parent bin: Photosynthesis > photophosphorylation > ATP synthase complex > membrane CF0 subcomplex

Genes assigned to this bin (1):
- atpH (ATPase III subunit)
